Glyoxylate and dicarboxylate metabolism - Rhizobium phaseoli
KEGG pathway rpha00630
Organism: Rhizobium phaseoli (Prokaryotes > Bacteria > Alphaproteobacteria > Rhizobium)
Genes are placed on KEGG's reference pathway by orthology. The organism may not use every step.
Class: Metabolism > Carbohydrate metabolism

Glyoxylate cycle (module M00012, complete in this genome)
1) Acetyl-CoA + Oxaloacetate <=> Citrate. Citrate + CoA <=> Acetyl-CoA + H2O + Oxaloacetate (R00351, EC 2.3.3.1). Catalysed by citrate synthase: AMC79_CH02319, citA (AMC79_CH02320), gltA (AMC79_CH02106).
2) Citrate <=> cis-Aconitate. Citrate <=> cis-Aconitate + H2O (R01325, EC 4.2.1.3). Catalysed by aconitate hydratase: acnA (AMC79_CH04161).
3) cis-Aconitate <=> Isocitrate. Isocitrate <=> cis-Aconitate + H2O (R01900, EC 4.2.1.3). Catalysed by aconitate hydratase: acnA.
4) Isocitrate => Glyoxylate. Isocitrate <=> Succinate + Glyoxylate (R00479, EC 4.1.3.1). Catalysed by isocitrate/methylisocitrate lyase: aceA (AMC79_CH00760).
5) Acetyl-CoA + Glyoxylate <=> (S)-Malate. (S)-Malate + CoA <=> Acetyl-CoA + H2O + Glyoxylate (R00472, EC 2.3.3.9). Catalysed by malate synthase: glcB (AMC79_CH00055).
6) (S)-Malate <=> Oxaloacetate. (S)-Malate + NAD+ <=> Oxaloacetate + NADH + H+ (R00342, EC 1.1.1.37). Catalysed by malate dehydrogenase: mdh (AMC79_CH04107).

Propanoyl-CoA metabolism, propanoyl-CoA => succinyl-CoA (module M00741, complete in this genome)
1) Propanoyl-CoA => (S)-Methylmalonyl-CoA. ATP + Propanoyl-CoA + HCO3- <=> ADP + Orthophosphate + (S)-Methylmalonyl-CoA (R01859, EC 6.4.1.3). Catalysed by propionyl-CoA carboxylase alpha subunit: pccA (AMC79_CH02365); propionyl-CoA carboxylase beta subunit: pccB (AMC79_CH02371); acetyl-CoA/propionyl-CoA/long-chain acyl-CoA carboxylase, biotin carboxylase, biotin carboxyl carrier protein: AMC79_CH03689.
2) (S)-Methylmalonyl-CoA => (R)-Methylmalonyl-CoA. (R)-Methylmalonyl-CoA <=> (S)-Methylmalonyl-CoA (R02765, EC 5.1.99.1). Catalysed by methylmalonyl-CoA/ethylmalonyl-CoA epimerase: AMC79_CH01652.
3) (R)-Methylmalonyl-CoA <=> Succinyl-CoA (R00833, EC 5.4.99.2). Catalysed by methylmalonyl-CoA mutase: bhbA (AMC79_PD00174).

Further reactions
Acetyl-CoA => Acetoacetyl-CoA. 2 Acetyl-CoA <=> CoA + Acetoacetyl-CoA (R00238, EC 2.3.1.9). Catalysed by acetyl-CoA C-acetyltransferase: fadA (AMC79_CH00594), AMC79_PA00093, phbA (AMC79_CH04238), vraB (AMC79_PD00019).
Acetoacetyl-CoA => (R)-3-Hydroxybutanoyl-CoA. (R)-3-Hydroxybutanoyl-CoA + NADP+ <=> Acetoacetyl-CoA + NADPH + H+ (R01977, EC 1.1.1.36). Catalysed by acetoacetyl-CoA reductase: phbB (AMC79_CH04239).
(2S)-Ethylmalonyl-CoA <=> (2R)-Ethylmalonyl-CoA (R09979, EC 5.1.99.1). Catalysed by methylmalonyl-CoA/ethylmalonyl-CoA epimerase: AMC79_CH01652.
2-Phosphoglycolate => Glycolate. 2-Phosphoglycolate + H2O <=> Glycolate + Orthophosphate (R01334, EC 3.1.3.18). Catalysed by phosphoglycolate phosphatase: AMC79_CH00870, gph (AMC79_CH02504), AMC79_CH02374.
Glycolate + Oxygen <=> Glyoxylate + Hydrogen peroxide (R00475, EC 1.1.3.15). Catalysed by glycolate dehydrogenase FAD-linked subunit: glcD (AMC79_CH00833); glycolate dehydrogenase FAD-binding subunit: glcE (AMC79_CH00834); glycolate dehydrogenase iron-sulfur subunit: glcF (AMC79_CH00835).
Glycine => L-Serine. 5,10-Methylenetetrahydrofolate + Glycine + H2O <=> Tetrahydrofolate + L-Serine (R00945, EC 2.1.2.1). Catalysed by glycine hydroxymethyltransferase: glyA-1 (AMC79_CH01532), glyA-2 (AMC79_CH02139).
Hydroxypyruvate => D-Glycerate. D-Glycerate + NAD+ <=> Hydroxypyruvate + NADH + H+ (R01388, EC 1.1.1.26, 1.1.1.81). Catalysed by glyoxylate reductase: gyaR-1 (AMC79_CH00179); glyoxylate/hydroxypyruvate reductase: ghrA-1 (AMC79_CH00228), ghrA-2 (AMC79_PD00570).
Hydroxypyruvate => D-Glycerate. D-Glycerate + NADP+ <=> Hydroxypyruvate + NADPH + H+ (R01392, EC 1.1.1.79, 1.1.1.81). Catalysed by glyoxylate/hydroxypyruvate reductase: ghrA-1, ghrA-2.
Glycine => Ammonia. Glycine + Tetrahydrofolate + NAD+ <=> 5,10-Methylenetetrahydrofolate + Ammonia + CO2 + NADH + H+ (R01221, EC 1.4.1.27). Catalysed by glycine cleavage system P protein (glycine dehydrogenase): gcvP (AMC79_CH02383); dihydrolipoyl dehydrogenase: AMC79_CH04097, lpdV (AMC79_PA00098), lpdA (AMC79_CH02119); glycine cleavage system T protein (aminomethyltransferase): gcvT (AMC79_CH02381); glycine cleavage system H protein: gcvH (AMC79_CH02382).
Formate <=> CO2. Formate + NAD+ <=> H+ + CO2 + NADH (R00519, EC 1.17.1.9). Catalysed by formate dehydrogenase major subunit: AMC79_CH04069; formate dehydrogenase iron-sulfur subunit: AMC79_CH04070; formate dehydrogenase subunit delta: AMC79_CH04067; formate dehydrogenase subunit gamma: AMC79_CH04071.
Glycolate <=> Glyoxylate. Glycolate + NADP+ <=> Glyoxylate + NADPH + H+ (R00465, EC 1.1.1.79). Catalysed by glyoxylate/hydroxypyruvate reductase: ghrA-1, ghrA-2.
Glycolate => Glyoxylate. Glycolate + Acceptor <=> Glyoxylate + Reduced acceptor (R00476, EC 1.1.99.14). Catalysed by glycolate dehydrogenase FAD-linked subunit: glcD; glycolate dehydrogenase FAD-binding subunit: glcE; glycolate dehydrogenase iron-sulfur subunit: glcF.
Glycolate <=> Glyoxylate. Glycolate + NAD+ <=> Glyoxylate + NADH + H+ (R00717, EC 1.1.1.26). Catalysed by glyoxylate reductase: gyaR-1.
L-Glutamate => L-Glutamine. ATP + L-Glutamate + Ammonia <=> ADP + Orthophosphate + L-Glutamine (R00253, EC 6.3.1.2). Catalysed by glutamine synthetase: glnII (AMC79_CH03264), AMC79_CH01366, glnA (AMC79_CH02226), AMC79_CH03053, AMC79_CH00752.
Hydroxypyruvate <=> 2-Hydroxy-3-oxopropanoate (R01394, EC 5.3.1.22). Catalysed by hydroxypyruvate isomerase: AMC79_CH03529, AMC79_PD00693.
D-Glycerate => 2-Phospho-D-glycerate. D-Glycerate + ATP <=> 2-Phospho-D-glycerate + ADP (R08572, EC 2.7.1.165). Catalysed by glycerate 2-kinase: ttuD (AMC79_CH01925).
Acetate => Acetyl-CoA. ATP + Acetate + CoA <=> AMP + Diphosphate + Acetyl-CoA (R00235, EC 6.2.1.1). Catalysed by acetyl-CoA synthetase: AMC79_CH03975, acsA (AMC79_CH04335).
4-Hydroxy-2-oxoglutarate <=> Pyruvate + Glyoxylate (R00470, EC 4.1.3.42). Catalysed by 2-dehydro-3-deoxyphosphogluconate aldolase / (4S)-4-hydroxy-2-oxoglutarate aldolase: eda (AMC79_CH03823).
N-Formylderivatives => Formate. Formamide + H2O <=> Formate + Ammonia (R00524, EC 3.5.1.49). Catalysed by formamidase: amiF (AMC79_PD00101).
N-Formylderivatives => Formate. N-Formyl-L-glutamate + H2O <=> Formate + L-Glutamate (R00525, EC 3.5.1.68). Catalysed by N-formylglutamate deformylase: hutG (AMC79_PB00073).
N-Formylderivatives => Formate. 10-Formyltetrahydrofolate + H2O <=> Formate + Tetrahydrofolate (R00944, EC 3.5.1.10). Catalysed by formyltetrahydrofolate deformylase: purU-2 (AMC79_CH02141), purU-3 (AMC79_PB00338), purU-1 (AMC79_CH00273).
meso-Tartaric acid <=> 2-Hydroxy-3-oxosuccinate. meso-Tartaric acid + NAD+ <=> 2-Hydroxy-3-oxosuccinate + NADH + H+ (R02545, EC 1.1.1.93). Catalysed by tartrate dehydrogenase/decarboxylase / D-malate dehydrogenase: ttuC (AMC79_PD00575).
(R,R)-Tartaric acid <=> 2-Hydroxy-3-oxosuccinate. (R,R)-Tartaric acid + NAD+ <=> 2-Hydroxy-3-oxosuccinate + NADH + H+ (R06180, EC 1.1.1.93). Catalysed by tartrate dehydrogenase/decarboxylase / D-malate dehydrogenase: ttuC.

Modules complete in this genome
Glyoxylate cycle (M00012)
Propanoyl-CoA metabolism, propanoyl-CoA => succinyl-CoA (M00741)
Glycine cleavage system (M00621)
